cysteine biosynthesis I

Organism: Bacillus subtilis 168
Source: BsubCyc 2.6
This pathway was predicted computationally in this organism.

Identifier: CYSTSYN-PWY
Pathway class: L-cysteine Biosynthesis
Part of: superpathway of sulfate assimilation and cysteine biosynthesis
Linked pathways: L-serine -> serine biosynthesis; hydrogen sulfide -> sulfate reduction I (assimilatory)
Evidence: computational

Steps:
1. L-serine + acetyl-CoA => O-acetyl-L-serine + coenzyme A (EC 2.3.1.30; SERINE-O-ACETTRAN-RXN)
   enzyme: serine acetyltransferase, encoded by cysE (BSU00930)
2. O-acetyl-L-serine + hydrogen sulfide => H+ + L-cysteine + acetate (EC 2.5.1.47; ACSERLY-RXN)
   enzyme: O-acetylserine thiol-lyase, encoded by mccA (BSU27260); evidence: experimental, PMID 17056751. Note: The enzyme is ~100-fold less active than CysK [PMID 17056751].
   enzyme: putative cysteine synthase-like protein, encoded by ytkP (BSU29970)
   enzyme: O-acetylserine thiol-lyase, encoded by cysK (BSU00730); evidence: experimental, PMID 17056751

Genes (4): cysE, mccA, ytkP, cysK
